Organism: Oropetium thomaeum
Source: MapMan bin assignment (PLAZA 5.0)

Genes assigned to this bin (2):
- Ot_Chr2_g15731
- Ot_Chr2_g15732

MapMan bin: Carbohydrate metabolism > nucleotide sugar biosynthesis > GDP-L-fucose biosynthesis > de novo biosynthesis > GDP-L-fucose synthase
Identifier: 3.13.2.1.2
Parent bin: Carbohydrate metabolism > nucleotide sugar biosynthesis > GDP-L-fucose biosynthesis > de novo biosynthesis
